Organism: Gelatoporia subvermispora B. Proteins placed by automatic annotation (unreviewed entries).

Sub-pathway: CTP from cytidine
Step 1 of 3: uridine/cytidine kinase (EC 2.7.1.48). Genes: CERSUDRAFT_118086 (M2Q9I2)
  cytidine + ATP = CMP + ADP + H(+) [RHEA:24674]
  uridine + ATP = UMP + ADP + H(+) [RHEA:16825]

Pathway: CTP biosynthesis via salvage pathway (pyrimidine metabolism) in Gelatoporia subvermispora B.
